UMP biosynthesis via salvage pathway in Leptothrix cholodnii SP-6

Class: Pyrimidine metabolism. Proteins placed by automatic annotation (unreviewed entries).

Sub-pathway: UMP from uracil
Step 1 of 1: uracil phosphoribosyltransferase (EC 2.4.2.9). Genes: upp (Lcho_0315, B1XW63), upp (Lcho_1905, B1Y0R4)
  UMP + diphosphate = 5-phospho-alpha-D-ribose 1-diphosphate + uracil [RHEA:13017]
